Organism: Caldicoprobacter faecalis. Proteins placed by automatic annotation (unreviewed entries).

Sub-pathway: UDP from UMP (UMPK route)
Step 1 of 1: UMP kinase (EC 2.7.4.22). Genes: pyrH (SAMN05444406_10166, A0A1I5RPH8)
  UMP + ATP = UDP + ADP [RHEA:24400]

Sub-pathway: CTP from UDP
Step 2 of 2: CTP synthase (glutamine hydrolyzing) (EC 6.3.4.2). Genes: pyrG (SAMN05444406_11320, A0A1I5VXX7)
  UTP + L-glutamine + ATP + H2O = CTP + L-glutamate + ADP + phosphate + 2 H(+) [RHEA:26426]
  L-glutamine + H2O = L-glutamate + NH4(+) [RHEA:15889]
  UTP + NH4(+) + ATP = CTP + ADP + phosphate + 2 H(+) [RHEA:16597]

Pathway: CTP biosynthesis via de novo pathway (pyrimidine metabolism) in Caldicoprobacter faecalis.
